Pathway: Epithelial cell signaling in Helicobacter pylori infection - Phascolarctos cinereus (koala)
KEGG pathway pcw05120
Organism: Phascolarctos cinereus (koala) (Eukaryotes > Animals > Mammals > other Metatheria)
Projected from a reference pathway through KEGG orthologs, so not all of it need apply to this organism.
Class: Human Diseases > Infectious disease: bacterial

## Interactions and regulation (reference wiring, genes placed by orthology)
Key: -> activation, -| inhibition, => induced expression, =| repressed expression, --- binding, -+- dissociation, ..> indirect effect, -/- lost interaction, ... state change.
F11R/JAM2/JAM3 --- TJP1
ADAM17 -> HBEGF
HBEGF -> EGFR
CXCL8 -> CXCR2/LOC110219457
CXCR2/LOC110219457 ..> ADAM10/110197392 [ADAM10]
ADAM10/110197392 [ADAM10] -> HBEGF
CSK -| SRC/LYN
PAK1 -> MAP3K14
PAK1 ..> MAP2K4 (phosphorylation)
MAP3K14 -> the complex of CHUK + IKBKG + IKBKB (phosphorylation)
MAP2K4 -> MAPK10/MAPK8/MAPK9 (phosphorylation)
MAPK10/MAPK8/MAPK9 -> JUN
JUN => CXCL8; 110209790 [CXCL1_2_3]/110209791 [CXCL1_2_3]
CHUK phosphorylates NFKBIA
NFKBIA -+- NFKB1/RELA
NFKB1/RELA => CCL5; 110209790 [CXCL1_2_3]/110209791 [CXCL1_2_3]; CXCL8
IKBKB phosphorylates NFKBIA
MAPK11 group (MAPK11, MAPK12, MAPK13, MAPK14) => CXCL8; 110209790 [CXCL1_2_3]/110209791 [CXCL1_2_3]
PTPRZ1 ..> GIT1 (phosphorylation)
NOD1 ..> NFKB1/RELA
ATP6V1H group (ATP6V1H, ATP6V1A, ATP6V0D2, ATP6V0D1, ATP6V1B2, ATP6V1B1, ATP6V1C1, ATP6V1C2, ATP6V1D, ATP6V1E1, ATP6V1F, ATP6V1G3, ATP6V1G2, ATP6V1G1, ATP6V0E1, ATP6V0E2, TCIRG1, ATP6V0A2, ATP6V0A1, ATP6V0A4, ATP6V0C, ATP6V0B, ATP6AP1, 110207206 [ATPeV0C], 110212359 [ATPeV0C], 110222488 [ATPeV0C]) is linked to H+ (relation type not given)

## Genes
PLCG1 (110216705): 1-phosphatidylinositol 4,5-bisphosphate phosphodiesterase gamma-1 isoform X1 [K01116; EC 3.1.4.11]
ATP6V1H (110221361): V-type proton ATPase subunit H isoform X1 [K02144]
ATP6V1A (110222274): LOW QUALITY PROTEIN: V-type proton ATPase catalytic subunit A [K02145; EC 7.1.2.2]
ATP6V0D2 (110196741): V-type proton ATPase subunit d 2 isoform X1 [K02146]
ATP6V0D1 (110210409): V-type proton ATPase subunit d 1 [K02146]
ATP6V1B2 (110196393): V-type proton ATPase subunit B, brain isoform [K02147]
ATP6V1B1 (110218379): V-type proton ATPase subunit B, kidney isoform [K02147]
ATP6V1C1 (110196447): V-type proton ATPase subunit C 1 [K02148]
ATP6V1C2 (110212619): LOW QUALITY PROTEIN: V-type proton ATPase subunit C 2 [K02148]
ATP6V1D (110220600): V-type proton ATPase subunit D [K02149]
ATP6V1E1 (110218717): V-type proton ATPase subunit E 1 [K02150]
ATP6V1F (110219229): LOW QUALITY PROTEIN: V-type proton ATPase subunit F [K02151]
ATP6V1G3 (110197695): V-type proton ATPase subunit G 3 [K02152]
ATP6V1G2 (110199297): V-type proton ATPase subunit G 2 isoform X1 [K02152]
ATP6V1G1 (110211372): V-type proton ATPase subunit G 1 [K02152]
ATP6V0E1 (110196075): V-type proton ATPase subunit e 1 [K02153]
ATP6V0E2 (110201968): V-type proton ATPase subunit e 2 [K02153]
TCIRG1 (110195437): V-type proton ATPase 116 kDa subunit a [K02154]
ATP6V0A2 (110196835): V-type proton ATPase 116 kDa subunit a [K02154]
ATP6V0A1 (110198367): V-type proton ATPase 116 kDa subunit a isoform X1 [K02154]
ATP6V0A4 (110216320): V-type proton ATPase 116 kDa subunit a [K02154]
110207206: V-type H+-transporting ATPase 16kDa proteolipid subunit [K02155]
110212359: V-type H+-transporting ATPase 16kDa proteolipid subunit [K02155]
ATP6V0C (110221580): V-type proton ATPase 16 kDa proteolipid subunit [K02155]
110222488: V-type H+-transporting ATPase 16kDa proteolipid subunit [K02155]
CASP3 (110222594): caspase-3 [K02187; EC 3.4.22.56]
NFKB1 (110209686): LOW QUALITY PROTEIN: nuclear factor NF-kappa-B p105 subunit [K02580]
ATP6V0B (110200235): V-type proton ATPase 21 kDa proteolipid subunit [K03661]
ATP6AP1 (110200350): V-type proton ATPase subunit S1 [K03662]
LOC110219457 (110219457): LOW QUALITY PROTEIN: C-X-C chemokine receptor type 1-like [K04175]
EGFR (110204990): epidermal growth factor receptor isoform X1 [K04361; EC 2.7.10.1]
RAC1 (110193513): ras-related C3 botulinum toxin substrate 1 isoform X1 [K04392]
CDC42 (110206033): cell division control protein 42 homolog isoform X1 [K04393]
PAK1 (110210535): LOW QUALITY PROTEIN: serine/threonine-protein kinase PAK 1 [K04409; EC 2.7.11.1]
MAP2K4 (110193880): dual specificity mitogen-activated protein kinase kinase 4 isoform X1 [K04430; EC 2.7.12.2]
MAPK10 (110209710): mitogen-activated protein kinase 10 isoform X1 [K04440; EC 2.7.11.24]
MAPK8 (110215514): mitogen-activated protein kinase 8 isoform X1 [K04440; EC 2.7.11.24]
MAPK9 (110216709): mitogen-activated protein kinase 9 isoform X1 [K04440; EC 2.7.11.24]
MAPK11 (110205920): LOW QUALITY PROTEIN: mitogen-activated protein kinase 11 [K04441; EC 2.7.11.24]
MAPK12 (110205921): mitogen-activated protein kinase 12 isoform X1 [K04441; EC 2.7.11.24]
MAPK13 (110217326): mitogen-activated protein kinase 13 [K04441; EC 2.7.11.24]
MAPK14 (110217327): mitogen-activated protein kinase 14 isoform X1 [K04441; EC 2.7.11.24]
JUN (110212948): transcription factor AP-1 [K04448]
MAP3K14 (110215732): mitogen-activated protein kinase kinase kinase 14 [K04466; EC 2.7.11.25]
CHUK (110213919): inhibitor of nuclear factor kappa-B kinase subunit alpha isoform X1 [K04467; EC 2.7.11.10]
NFKBIA (110211795): NF-kappa-B inhibitor alpha [K04734]
RELA (110195563): transcription factor p65 isoform X1 [K04735]
CXCR2 (110219494): C-X-C chemokine receptor type 2 [K05050]
MET (110202946): hepatocyte growth factor receptor [K05099; EC 2.7.10.1]
110209790: permeability factor 2-like [K05505]
110209791: permeability factor 2-like [K05505]
TJP1 (110192395): tight junction protein 1 [K05701]
SRC (110211455): proto-oncogene tyrosine-protein kinase Src isoform X1 [K05704; EC 2.7.10.2]
CSK (110213930): tyrosine-protein kinase CSK [K05728; EC 2.7.10.4]
GIT1 (110192257): G protein-coupled receptor kinase interactor 1 [K05737]
LYN (110221373): tyrosine-protein kinase Lyn isoform X1 [K05854; EC 2.7.10.2]
PLCG2 (110212621): 1-phosphatidylinositol 4,5-bisphosphate phosphodiesterase gamma-2 [K05859; EC 3.1.4.11]
ADAM17 (110212614): disintegrin and metalloproteinase domain-containing protein 17 isoform X1 [K06059; EC 3.4.24.86]
F11R (110197991): junctional adhesion molecule A [K06089]
110197392: disintegrin and metalloproteinase domain-containing protein 10-like [K06704; EC 3.4.24.81]
ADAM10 (110205292): disintegrin and metalloproteinase domain-containing protein 10 isoform X1 [K06704; EC 3.4.24.81]
JAM2 (110214900): junctional adhesion molecule B isoform X1 [K06735]
JAM3 (110195824): LOW QUALITY PROTEIN: junctional adhesion molecule C [K06785]
IKBKB (110196387): inhibitor of nuclear factor kappa-B kinase subunit beta isoform X1 [K07209; EC 2.7.11.10]
IKBKG (110200334): NF-kappa-B essential modulator isoform X1 [K07210]
110201173: tyrosine-protein phosphatase non-receptor type 11-like isoform X1 [K07293; EC 3.1.3.48]
PTPN11 (110203391): tyrosine-protein phosphatase non-receptor type 11 isoform X1 [K07293; EC 3.1.3.48]
PTPRZ1 (110194177): LOW QUALITY PROTEIN: receptor-type tyrosine-protein phosphatase zeta [K08114; EC 3.1.3.48]
HBEGF (110220941): heparin-binding EGF-like growth factor [K08523]
NOD1 (110213037): nucleotide-binding oligomerization domain-containing protein 1 [K08727]
CXCL8 (110209794): interleukin-8-like isoform X1 [K10030]
CCL5 (110221290): C-C motif chemokine 5-like [K12499]
